Organism: Adhaeribacter radiodurans. Proteins placed by automatic annotation (unreviewed entries).

Sub-pathway: glycine from L-serine
Step 1 of 1: glycine hydroxymethyltransferase (EC 2.1.2.1). Genes: glyA (HUW48_24310, A0A7L7LE41)
  (6R)-5,10-methylene-5,6,7,8-tetrahydrofolate + glycine + H2O = (6S)-5,6,7,8-tetrahydrofolate + L-serine [RHEA:15481]

Pathway: glycine biosynthesis (amino-acid biosynthesis) in Adhaeribacter radiodurans.
